Pyruvate metabolism - Anaerobacillus isosaccharinicus
KEGG pathway aia00620
Organism: Anaerobacillus isosaccharinicus (Prokaryotes > Bacteria > Bacilli > Anaerobacillus)
Derived from the reference map by orthology, which does not show that the pathway is active here.
Class: Metabolism > Carbohydrate metabolism

[Pyruvate oxidation, pyruvate => acetyl-CoA (module M00307, complete in this genome)]
(1) Pyruvate + Thiamin diphosphate => 2-(alpha-Hydroxyethyl)thiamine diphosphate. Pyruvate + Thiamin diphosphate <=> 2-(alpha-Hydroxyethyl)thiamine diphosphate + CO2 (R00014, EC 1.2.4.1). Catalysed by pyruvate dehydrogenase E1 component subunit alpha: pdhA (AWH56_016430); pyruvate dehydrogenase E1 component subunit beta: AWH56_016435.
(2) 2-(alpha-Hydroxyethyl)thiamine diphosphate + Enzyme N6-(lipoyl)lysine <=> [Dihydrolipoyllysine-residue acetyltransferase] S-acetyldihydrolipoyllysine + Thiamin diphosphate (R03270, EC 1.2.4.1). Catalysed by pyruvate dehydrogenase E1 component subunit alpha: pdhA; pyruvate dehydrogenase E1 component subunit beta: AWH56_016435.
(3) [Dihydrolipoyllysine-residue acetyltransferase] S-acetyldihydrolipoyllysine <=> Acetyl-CoA + Enzyme N6-(dihydrolipoyl)lysine. Acetyl-CoA + Enzyme N6-(dihydrolipoyl)lysine <=> CoA + [Dihydrolipoyllysine-residue acetyltransferase] S-acetyldihydrolipoyllysine (R02569, EC 2.3.1.12). Catalysed by pyruvate dehydrogenase E2 component (dihydrolipoyllysine-residue acetyltransferase): AWH56_016440.
Alternative to steps 1-3: Pyruvate => Acetyl-CoA. Pyruvate + CoA + NAD+ <=> Acetyl-CoA + CO2 + NADH + H+ (R00209, EC 1.2.1.104). Catalysed by pyruvate dehydrogenase E1 component subunit alpha: pdhA; pyruvate dehydrogenase E1 component subunit beta: AWH56_016435; dihydrolipoyl dehydrogenase: lpdA (AWH56_016445), lpdA (AWH56_025975); pyruvate dehydrogenase E2 component (dihydrolipoyllysine-residue acetyltransferase): AWH56_016440. Alternatively: 2 Reduced ferredoxin + Acetyl-CoA + CO2 + 2 H+ <=> 2 Oxidized ferredoxin + Pyruvate + CoA (R01196, EC 1.2.7.1, 1.2.7.11). Catalysed by pyruvate ferredoxin oxidoreductase alpha subunit: AWH56_019265; pyruvate ferredoxin oxidoreductase gamma subunit: AWH56_019270; 2-oxoglutarate/2-oxoacid ferredoxin oxidoreductase subunit alpha: AWH56_017715, AWH56_025115; 2-oxoglutarate/2-oxoacid ferredoxin oxidoreductase subunit beta: AWH56_017720, AWH56_025110.
(4) Enzyme N6-(dihydrolipoyl)lysine <=> Enzyme N6-(lipoyl)lysine. Enzyme N6-(dihydrolipoyl)lysine + NAD+ <=> Enzyme N6-(lipoyl)lysine + NADH + H+ (R07618, EC 1.8.1.4). Catalysed by dihydrolipoyl dehydrogenase: lpdA.

[Phosphate acetyltransferase-acetate kinase pathway, acetyl-CoA => acetate (module M00579, complete in this genome)]
(1) Acetyl-CoA <=> Acetyl phosphate. Acetyl-CoA + Orthophosphate <=> CoA + Acetyl phosphate (R00230, EC 2.3.1.8). Catalysed by phosphate acetyltransferase: pta (AWH56_006565).
(2) Acetyl phosphate <=> Acetate. ATP + Acetate <=> ADP + Acetyl phosphate (R00315, EC 2.7.2.1). Catalysed by acetate kinase: AWH56_014135.

[Further reactions]
Oxaloacetate <=> (S)-Malate. (S)-Malate + NAD+ <=> Oxaloacetate + NADH + H+ (R00342, EC 1.1.1.37). Catalysed by malate dehydrogenase: mdh (AWH56_014310).
Pyruvate <=> Phosphoenolpyruvate. ATP + Pyruvate + H2O <=> AMP + Phosphoenolpyruvate + Orthophosphate (R00199, EC 2.7.9.2). Catalysed by pyruvate, water dikinase: ppsA (AWH56_024230).
Phosphoenolpyruvate => Pyruvate. ATP + Pyruvate <=> ADP + Phosphoenolpyruvate (R00200, EC 2.7.1.40). Catalysed by pyruvate kinase: pyk (AWH56_014275).
Acetyl-CoA + Formate <=> Pyruvate. Acetyl-CoA + Formate <=> CoA + Pyruvate (R00212, EC 2.3.1.54). Catalysed by formate C-acetyltransferase: pflB (AWH56_026030).
Acetate <=> Acetyl adenylate. ATP + Acetate <=> Diphosphate + Acetyl adenylate (R00316, EC 6.2.1.1). Catalysed by acetyl-CoA synthetase: acsA (AWH56_014035), mbcS (AWH56_014095).
Acetyl adenylate <=> Acetyl-CoA. Acetyl adenylate + CoA <=> AMP + Acetyl-CoA (R00236, EC 6.2.1.1). Catalysed by acetyl-CoA synthetase: acsA, mbcS.
Acetyl-CoA => Acetoacetyl-CoA. 2 Acetyl-CoA <=> CoA + Acetoacetyl-CoA (R00238, EC 2.3.1.9). Catalysed by acetyl-CoA C-acetyltransferase: AWH56_006475, AWH56_019535.
Acetyl-CoA => (S)-Malate. (S)-Malate + CoA <=> Acetyl-CoA + H2O + Glyoxylate (R00472, EC 2.3.3.9). Catalysed by malate synthase: AWH56_016165.
(S)-Malate <=> Pyruvate. (S)-Malate + NAD+ <=> Pyruvate + CO2 + NADH + H+ (R00214, EC 1.1.1.38). Catalysed by malate dehydrogenase (oxaloacetate-decarboxylating): AWH56_014250.
Pyruvate => Oxaloacetate. ATP + Pyruvate + HCO3- <=> ADP + Orthophosphate + Oxaloacetate (R00344, EC 6.4.1.1). Catalysed by pyruvate carboxylase: pyc (AWH56_016565).
Acetyl-CoA => Malonyl-CoA. ATP + Acetyl-CoA + HCO3- <=> ADP + Orthophosphate + Malonyl-CoA (R00742, EC 6.4.1.2). Catalysed by acetyl-CoA carboxylase, biotin carboxylase subunit: AWH56_000745, accC (AWH56_015150), accC (AWH56_026100); acetyl-CoA carboxylase carboxyl transferase subunit alpha: accA (AWH56_014265); acetyl-CoA carboxylase carboxyl transferase subunit beta: accD (AWH56_014260); acetyl-CoA carboxylase biotin carboxyl carrier protein: AWH56_000740, accB (AWH56_015160), accB (AWH56_026105).
Acetyl-CoA => alpha-Isopropylmalate. alpha-Isopropylmalate + CoA <=> Acetyl-CoA + 3-Methyl-2-oxobutanoic acid + H2O (R01213, EC 2.3.3.13). Catalysed by 2-isopropylmalate synthase: AWH56_014690, cimA (AWH56_025580).
Oxaloacetate <=> Phosphoenolpyruvate. ATP + Oxaloacetate <=> ADP + Phosphoenolpyruvate + CO2 (R00341, EC 4.1.1.49). Catalysed by phosphoenolpyruvate carboxykinase (ATP): pckA (AWH56_013440).
Phosphoenolpyruvate => Pyruvate. Nucleoside triphosphate + Pyruvate <=> NDP + Phosphoenolpyruvate (R02320, EC 2.7.1.40). Catalysed by pyruvate kinase: pyk.
(S)-Malate <=> Fumarate. (S)-Malate <=> Fumarate + H2O (R01082, EC 4.2.1.2). Catalysed by fumarate hydratase, class I: AWH56_010495; fumarate hydratase, class II: fumC (AWH56_024170).
(S)-Lactate <=> Pyruvate. (S)-Lactate + NAD+ <=> Pyruvate + NADH + H+ (R00703, EC 1.1.1.27). Catalysed by L-lactate dehydrogenase: AWH56_000060.
Acetaldehyde <=> Acetyl-CoA. Acetaldehyde + CoA + NAD+ <=> Acetyl-CoA + NADH + H+ (R00228, EC 1.2.1.10). Catalysed by acetaldehyde dehydrogenase / alcohol dehydrogenase: adhE (AWH56_010370).
Acetaldehyde <=> Acetate. Acetaldehyde + NAD+ + H2O <=> Acetate + NADH + H+ (R00710, EC 1.2.1.3). Catalysed by aldehyde dehydrogenase (NAD+): AWH56_013160.
Ethanol <=> Acetaldehyde. Ethanol + NAD+ <=> Acetaldehyde + NADH + H+ (R00754, EC 1.1.1.1). Catalysed by S-(hydroxymethyl)glutathione dehydrogenase / alcohol dehydrogenase: AWH56_023485; acetaldehyde dehydrogenase / alcohol dehydrogenase: adhE; alcohol dehydrogenase: AWH56_003035.
(R)-S-Lactoylglutathione => (R)-Lactate. (R)-S-Lactoylglutathione + H2O <=> Glutathione + (R)-Lactate (R01736, EC 3.1.2.6). Catalysed by hydroxyacylglutathione hydrolase: AWH56_026335.
Methylglyoxal <=> (S)-Lactaldehyde. (S)-Lactaldehyde + NADP+ <=> Methylglyoxal + NADPH + H+ (R02260, EC 1.1.1.283). Catalysed by methylglyoxal/glyoxal reductase: AWH56_023380.
(R)-S-Lactoylglutathione <=> Methylglyoxal. (R)-S-Lactoylglutathione <=> Glutathione + Methylglyoxal (R02530, EC 4.4.1.5). Catalysed by lactoylglutathione lyase: AWH56_012440.

[Modules complete in this genome]
Phosphate acetyltransferase-acetate kinase pathway, acetyl-CoA => acetate (M00579)
Pyruvate oxidation, pyruvate => acetyl-CoA (M00307)
